A KEGG organism pathway
Organism: Citrobacter portucalensis (Prokaryotes > Bacteria > Enterobacteria > Citrobacter)
Genes are placed on KEGG's reference pathway by orthology. The organism may not use every step.

[Genes]
- FOB25_19390: amino acid racemase [K01779; EC 5.1.1.13]

Name of this pathway: Nonribosomal peptide structures - Citrobacter portucalensis
KEGG pathway cpot01054
Class: Metabolism > Metabolism of terpenoids and polyketides
